Dimethylallyl diphosphate biosynthesis in Halomonas organivorans

Class: Isoprenoid biosynthesis. Proteins placed by automatic annotation (unreviewed entries).

Sub-pathway: dimethylallyl diphosphate from (2E)-4-hydroxy-3-methylbutenyl diphosphate
Step 1 of 1: 4-hydroxy-3-methylbut-2-enyl diphosphate reductase (EC 1.17.7.4). Genes: ispH (FHR96_002546, A0A7W5G6M7)
  dimethylallyl diphosphate + 2 oxidized [2Fe-2S]-[ferredoxin] + H2O = (2E)-4-hydroxy-3-methylbut-2-enyl diphosphate + 2 reduced [2Fe-2S]-[ferredoxin] + 2 H(+) [RHEA:24825]
  isopentenyl diphosphate + 2 oxidized [2Fe-2S]-[ferredoxin] + H2O = (2E)-4-hydroxy-3-methylbut-2-enyl diphosphate + 2 reduced [2Fe-2S]-[ferredoxin] + 2 H(+) [RHEA:24488]
